Regulon: 676736604 targets
Species: Sisymbrium irio
Database: PlantRegMap
Method: promoter scan with the factor's binding motif, no further support

Genes with the motif in their promoter (675):
676786898, 676751642, 676781138, 676744888, 676766826, 676717730, 676772728, 676767632, 676790936, 676700558, 676739976, 676765914, 676749346, 676766516, 676721982, 676742146, 676791640, 676794680, 676792842, 676776216, 676706722, 676794814, 676707762, 676761282, 676700496,
676774108, 676776776, 676738278, 676763994, 676759390, 676756590, 676740074, 676718684, 676763912, 676699598, 676724054, 676758760, 676778154, 676793430, 676729548, 676778308, 676738138, 676733032, 676735824, 676726616, 676774760, 676702852, 676765790, 676763510, 676720216,
676790698, 676724202, 676774622, 676711272, 676706912, 676759400, 676714476, 676725042, 676726098, 676765784, 676715128, 676790288, 676739582, 676747926, 676772604, 676704500, 676769764, 676739500, 676761730, 676703810, 676748576, 676775288, 676763580, 676745760, 676698050,
676740652, 676783218, 676712376, 676757054, 676711746, 676712378, 676784684, 676726988, 676794518, 676766596, 676758674, 676720918, 676723164, 676714970, 676705868, 676748834, 676713248, 676764862, 676710836, 676772868, 676733448, 676721826, 676742776, 676779522, 676747476,
676791034, 676774296, 676747240, 676783654, 676745448, 676712394, 676718578, 676707580, 676765152, 676783672, 676767168, 676717712, 676704150, 676780812, 676712136, 676707172, 676704422, 676786940, 676711816, 676756390, 676792048, 676727156, 676793428, 676747180, 676729600,
676751150, 676789040, 676747248, 676764036, 676714200, 676743794, 676704688, 676792784, 676711664, 676750288, 676788142, 676720358, 676718518, 676715254, 676717010, 676711428, 676742426, 676767128, 676754478, 676708806, 676783586, 676705588, 676757344, 676760126, 676779426,
676787260, 676766078, 676789808, 676760510, 676774776, 676783692, 676734528, 676726042, 676706174, 676786756, 676732908, 676731800, 676792710, 676759124, 676779670, 676741254, 676765360, 676781230, 676751620, 676706984, 676748836, 676744802, 676793314, 676743256, 676703774,
676701752, 676785580, 676728338, 676745708, 676769024, 676702394, 676701666, 676740608, 676778376, 676789230, 676721862, 676760720, 676705726, 676747652, 676741972, 676729768, 676728776, 676718644, 676793734, 676794758, 676711312, 676753224, 676715544, 676714860, 676744486,
676774784, 676711828, 676772276, 676725530, 676714498, 676705348, 676759332, 676781214, 676744550, 676704854, 676735150, 676712524, 676765298, 676742922, 676709820, 676788278, 676738220, 676728568, 676710136, 676760208, 676697696, 676788944, 676699930, 676752664, 676776868,
676714852, 676771536, 676771834, 676771844, 676771774, 676768122, 676740764, 676773390, 676701332, 676776424, 676709688, 676705004, 676763430, 676733408, 676733360, 676756916, 676703430, 676770240, 676770580, 676764806, 676787924, 676717356, 676769758, 676793122, 676705556,
676699510, 676708758, 676721110, 676720630, 676790224, 676702048, 676727340, 676748872, 676763934, 676754744, 676769328, 676758790, 676747030, 676724310, 676720308, 676739808, 676713540, 676791364, 676724078, 676717404, 676736610, 676752416, 676786900, 676752328, 676747140,
676774552, 676791236, 676750340, 676771986, 676725404, 676750828, 676725184, 676729902, 676716396, 676751940, 676794904, 676784170, 676754456, 676719894, 676737544, 676744040, 676746766, 676718682, 676740350, 676775402, 676764804, 676793512, 676793040, 676775422, 676780500,
676789740, 676700174, 676698140, 676734896, 676717820, 676705844, 676725684, 676744208, 676707486, 676760158, 676705324, 676790818, 676696016, 676711748, 676720114, 676765154, 676716142, 676727298, 676711418, 676725358, 676713616, 676705450, 676783716, 676792744, 676708946,
676730412, 676733988, 676714392, 676711250, 676725680, 676787998, 676715104, 676714658, 676787450, 676704490, 676733828, 676777694, 676698560, 676784682, 676726660, 676725340, 676793488, 676743942, 676707730, 676726666, 676701532, 676708744, 676726124, 676770630, 676753908,
676782074, 676712526, 676728890, 676719300, 676723478, 676764244, 676725178, 676728294, 676755192, 676716954, 676778096, 676751478, 676710844, 676722678, 676778200, 676728254, 676716476, 676763636, 676787540, 676738458, 676713740, 676734566, 676745460, 676789004, 676720306,
676715206, 676761338, 676785246, 676735848, 676726126, 676737062, 676785244, 676695488, 676740072, 676785278, 676750286, 676755026, 676743258, 676725410, 676739276, 676781188, 676705212, 676773404, 676745738, 676760614, 676727270, 676707062, 676749354, 676724984, 676759810,
676783380, 676777904, 676789062, 676778478, 676792406, 676765362, 676764032, 676747138, 676792282, 676754312, 676713530, 676740722, 676716482, 676753330, 676773204, 676756444, 676721374, 676718660, 676783436, 676703800, 676790826, 676728250, 676711780, 676794436, 676764252,
676726020, 676699948, 676708152, 676711430, 676745544, 676703398, 676766418, 676777514, 676763006, 676716398, 676747922, 676763600, 676759264, 676768966, 676731436, 676756094, 676778480, 676698000, 676753418, 676784884, 676775888, 676788168, 676735470, 676776048, 676751502,
676787810, 676714966, 676774240, 676734152, 676726302, 676729928, 676730414, 676729026, 676763424, 676788466, 676775704, 676713286, 676751644, 676792088, 676749484, 676767970, 676717692, 676775196, 676766084, 676777684, 676773786, 676702788, 676701494, 676792210, 676788386,
676698468, 676712432, 676715444, 676792736, 676784412, 676743078, 676750558, 676700110, 676768594, 676701020, 676706370, 676778828, 676773800, 676722904, 676791302, 676784158, 676711896, 676738686, 676767694, 676787802, 676721852, 676707742, 676738688, 676733082, 676715986,
676720030, 676713614, 676730358, 676748856, 676727158, 676718092, 676744024, 676761172, 676726374, 676775928, 676780194, 676782418, 676741546, 676770020, 676718838, 676773802, 676778238, 676731418, 676713542, 676740656, 676736166, 676754068, 676782682, 676698022, 676731264,
676751622, 676716750, 676711438, 676777624, 676776050, 676710416, 676720378, 676773964, 676720130, 676727268, 676712328, 676726682, 676733116, 676739126, 676760478, 676723650, 676735816, 676780190, 676736360, 676746778, 676709154, 676733430, 676698832, 676707160, 676716114,
676725058, 676725896, 676793340, 676728252, 676745664, 676752666, 676777814, 676788128, 676787710, 676781510, 676775674, 676717394, 676747924, 676719962, 676749908, 676748536, 676763004, 676711278, 676733986, 676793028, 676736442, 676777142, 676788692, 676756156, 676723628,
676764116, 676748630, 676765574, 676755170, 676734834, 676776792, 676786598, 676768402, 676723504, 676732710, 676725114, 676702962, 676713738, 676743518, 676769756, 676709718, 676754510, 676699298, 676708154, 676723676, 676758442, 676708408, 676763700, 676753386, 676765916,
676777868, 676787950, 676709864, 676763654, 676758090, 676709520, 676742612, 676756140, 676759824, 676723388, 676718646, 676746988, 676787558, 676732510, 676698356, 676727020, 676720600, 676772976, 676774926, 676782908, 676735216, 676744062, 676787556, 676749314, 676791700,
676716352, 676787706, 676726052, 676781636, 676783312, 676730818, 676725192, 676724200, 676742460, 676756000, 676749316, 676772558, 676758966, 676783684, 676793042, 676760766, 676771982, 676722352, 676757064, 676785698, 676791036, 676763634, 676776420, 676720354, 676711254,
676765570, 676782648, 676700842, 676705766, 676746908, 676706546, 676747820, 676737580, 676711976, 676774352, 676760768, 676746618, 676779560, 676742804, 676765652, 676713788, 676764030, 676758788, 676782956, 676789536, 676786758, 676739420, 676719318, 676717376, 676739832
